Pathway: Virion - Hepatitis viruses - Salvia splendens (scarlet sage)
KEGG pathway sspl03272
Organism: Salvia splendens (scarlet sage) (Eukaryotes > Plants > Eudicots > Mint family)
Projected from a reference pathway through KEGG orthologs, so not all of it need apply to this organism.
Class: Genetic Information Processing > Information processing in viruses

Genes:
- 121780337: dipeptidyl aminopeptidase 4-like [K01278; EC 3.4.14.5]
- 121782575: dipeptidyl aminopeptidase 4-like [K01278; EC 3.4.14.5]
- 121745138: protein ELC-like [K12183]
- 121763344: protein ELC-like [K12183]
- 121764638: protein ELC [K12183]
- 121810952: protein ELC-like [K12183]
- 121741081: vacuolar protein sorting-associated protein 32 homolog 2-like [K12194]
- 121743324: vacuolar protein sorting-associated protein 32 homolog 2-like [K12194]
- 121746466: vacuolar protein sorting-associated protein 32 homolog 2-like [K12194]
- 121750179: vacuolar protein sorting-associated protein 32 homolog 2-like [K12194]
- 121750230: vacuolar protein sorting-associated protein 32 homolog 2-like [K12194]
- 121780334: vacuolar protein sorting-associated protein 32 homolog 2-like [K12194]
- 121780616: vacuolar protein sorting-associated protein 32 homolog 2-like [K12194]
- 121780683: vacuolar protein sorting-associated protein 32 homolog 2-like [K12194]
- 121785477: vacuolar protein sorting-associated protein 32 homolog 2-like [K12194]
- 121807020: vacuolar protein sorting-associated protein 32 homolog 2-like [K12194]
- 121742937: protein SUPPRESSOR OF K(+) TRANSPORT GROWTH DEFECT 1-like [K12196]
- 121743151: protein SUPPRESSOR OF K(+) TRANSPORT GROWTH DEFECT 1-like isoform X1 [K12196]
- 121743202: protein SUPPRESSOR OF K(+) TRANSPORT GROWTH DEFECT 1 [K12196]
- 121810243: protein SUPPRESSOR OF K(+) TRANSPORT GROWTH DEFECT 1 [K12196]
- 121810996: protein SUPPRESSOR OF K(+) TRANSPORT GROWTH DEFECT 1-like [K12196]
- 121768416: ESCRT-related protein CHMP1B [K12197]
- 121771576: ESCRT-related protein CHMP1B-like [K12197]
- 121794228: ESCRT-related protein CHMP1B-like [K12197]
- 121768459: vacuolar-sorting protein BRO1-like isoform X1 [K12200]
- 121771667: vacuolar-sorting protein BRO1-like isoform X1 [K12200]
- 121782715: vacuolar-sorting protein BRO1-like [K12200]
- 121740742: charged multivesicular body protein 7-like [K15053]
- 121790302: charged multivesicular body protein 7 [K15053]
